Organism: Saccharomyces cerevisiae

Inferred computationally, by protein orthology, from the curated human pathway; names of forms and residue numbers follow that pathway's proteins.

Steps, following the curated links (steps without a link are placed after those that make their inputs):

Step 1. v-ATPase:Ragulator:RRAGA,B:GTP:RRAGC,D:GDP binds mTORC1
Inputs: v-ATPase:Ragulator:RRAGA,B:GTP:RRAGC,D:GDP [lysosomal membrane] + mTORC1 [cytosol]
Outputs: v-ATPase:Ragulator:RRAGA,B:GTP:RRAGC,D:GDP:mTORC1 [lysosomal membrane]
Where:
  v-ATPase:Ragulator:RRAGA,B:GTP:RRAGC,D:GDP = complex of RagA,B:GTP:RagC,D:GDP, v-ATPase:Ragulator
  RagA,B:GTP:RagC,D:GDP = complex of RRAGA, RRAGB:GTP, RRAGC,RRAGD:GDP
  RRAGA, RRAGB:GTP = any of RRAGA:GTP, RRAGB:GTP
  RRAGA:GTP = complex of RRAGA (GTR1), GTP
  RRAGB:GTP = complex of GTP, RRAGB (GTR1)
  RRAGC,RRAGD:GDP = any of RRAGC:GDP, RRAGD:GDP
  RRAGC:GDP = complex of GDP, RRAGC (GTR2)
  RRAGD:GDP = complex of RRAGD (GTR2), GDP
  v-ATPase:Ragulator = complex of v-ATPase, Ragulator
  v-ATPase = complex of ATP6V1, ATP6V0
  ATP6V1 = complex of ATP6V1B trimer, VMA7, VMA13, VMA5, ATP6V1A trimer, VMA4, VMA8, ATP6V1G dimer
  ATP6V1B trimer = complex of 3 ATP6V1B
  ATP6V1B = any of ATP6V1B1 (VMA2), ATP6V1B2 (VMA2)
  ATP6V1A trimer = complex of 3 ATP6V1A (VMA1)
  ATP6V1G dimer = complex of 2 VMA10
  ATP6V0 = complex of ATP6V0C hexamer, VMA6(1-351), Homologues of TCIRG1, VMA9(1-81), VMA16
  ATP6V0C hexamer = complex of 6 VMA3
  Homologues of TCIRG1 = any of VPH1(1-830), STV1(1-830)
  Ragulator = complex of Ghost homologue of LAMTOR5, Ghost homologue of LAMTOR4, Ghost homologue of LAMTOR1, Ghost homologue of LAMTOR2, Ghost homologue of LAMTOR3
  mTORC1 = complex of KOG1, TOR2, LST8
  v-ATPase:Ragulator:RRAGA,B:GTP:RRAGC,D:GDP:mTORC1 = complex of v-ATPase:Ragulator:RRAGA,B:GTP:RRAGC,D:GDP, mTORC1
Evidence (PubMed): 30061680, 18497260, 20381137, 22053050, 18604198
Followed by: step 2

Step 2. mTORC1 binds RHEB:GTP
Inputs: v-ATPase:Ragulator:RRAGA,B:GTP:RRAGC,D:GDP:mTORC1 + RHEB:GTP
Outputs: v-ATPase:Ragulator:RRAGA,B:GTP:RRAGC,D:GDP:mTORC1:RHEB:GTP
Location: lysosomal membrane
Where:
  RHEB:GTP = complex of RHEB (RHB1), GTP
  v-ATPase:Ragulator:RRAGA,B:GTP:RRAGC,D:GDP:mTORC1:RHEB:GTP = complex of v-ATPase:Ragulator:RRAGA,B:GTP:RRAGC,D:GDP:mTORC1, RHEB:GTP
Evidence (PubMed): 16098514, 15878852, 15854902, 29236692, 17470430

Step 3. RRAGA,B hydrolyzes GTP
Inputs: v-ATPase:Ragulator:RRAGA,B:GTP:RRAGC,D:GDP:mTORC1:RHEB:GTP [lysosomal membrane]
Outputs: Pi [cytosol] + v-ATPase:Ragulator:RRAGA,B:GDP:RRAGC,D:GDP:mTORC1:RHEB:GTP [lysosomal membrane]
Catalyst: v-ATPase:Ragulator:RRAGA,B:GTP:RRAGC,D:GDP:mTORC1:RHEB:GTP [lysosomal membrane], GTPase activity (active unit: RRAGA, RRAGB:GTP) (EC 3.6.5.-)
Where:
  v-ATPase:Ragulator:RRAGA,B:GDP:RRAGC,D:GDP:mTORC1:RHEB:GTP = complex of v-ATPase:Ragulator:RRAGA,B:GDP:RRAGC,D:GDP, RHEB:GTP, mTORC1
  v-ATPase:Ragulator:RRAGA,B:GDP:RRAGC,D:GDP = complex of v-ATPase:Ragulator, RRAGA,B:GDP:RRAGC,D:GDP
  RRAGA,B:GDP:RRAGC,D:GDP = complex of RRAGA,B:GDP, RRAGC,RRAGD:GDP
  RRAGA,B:GDP = any of RRAGA:GDP, RRAGB:GDP
  RRAGA:GDP = complex of RRAGA (GTR1), GDP
  RRAGB:GDP = complex of GDP, RRAGB (GTR1)
Evidence (PubMed): 27648300, 26972053, 26586190, 28066558, 23723238, 7499430, 30651352, 25263562, 25259925, 27487210, 25457612, 29123071, 26449471, 25819761

Step 4. RRAGC,D hydrolyzes GTP
Inputs: v-ATPase:Ragulator:RRAGA,B:GDP:RRAGC,D:GTP [lysosomal membrane]
Outputs: Pi [cytosol] + v-ATPase:Ragulator:RRAGA,B:GDP:RRAGC,D:GDP [lysosomal membrane]
Catalyst: v-ATPase:Ragulator:RRAGA,B:GDP:RRAGC,D:GTP [lysosomal membrane], GTPase activity (active unit: RRAGC,D:GTP) (EC 3.6.5.-)
Where:
  v-ATPase:Ragulator:RRAGA,B:GDP:RRAGC,D:GTP = complex of RagA,B:GDP:RagC,D:GTP, v-ATPase:Ragulator
  RagA,B:GDP:RagC,D:GTP = complex of RRAGA,B:GDP, RRAGC,D:GTP
  RRAGC,D:GTP = any of RRAGC:GTP, RRAGD:GTP
  RRAGC:GTP = complex of GTP, RRAGC (GTR2)
  RRAGD:GTP = complex of RRAGD (GTR2), GTP
Evidence (PubMed): 24081491, 29056322, 24095279

Step 5. RRAGC,D exchanges GTP for GDP
Inputs: v-ATPase:Ragulator:RRAGA,B:GDP:RRAGC,D:GTP [lysosomal membrane] + GDP [cytosol]
Outputs: v-ATPase:Ragulator:RRAGA,B:GDP:RRAGC,D:GDP [lysosomal membrane] + GTP [cytosol]
Catalyst: v-ATPase:Ragulator:RRAGA,B:GDP:RRAGC,D:GTP [lysosomal membrane], guanyl-nucleotide exchange factor activity
Evidence (PubMed): 30181260

Genes (20): GTR1, GTR2, KOG1, LST8, RHB1, STV1, TOR2, VMA1, VMA10, VMA13, VMA16, VMA2, VMA3, VMA4, VMA5, VMA6, VMA7, VMA8, VMA9, VPH1

Pathway: Amino acids regulate mTORC1
Reactome R-SCE-9639288; GO: cellular response to amino acid starvation (GO:0034198)

Part of: Cellular response to starvation

Evidence (PubMed): 30061680, 26972053, 28199306, 20381137, 28066558, 22053050, 17470430, 29053970, 29056322, 25567906, 18497260, 30844724, 15854902, 25561175, 29236692, 30602761, 25263562, 25457612, 29311260, 26378229, 28686218, 29123071, 26449471, 18604198, 16098514, 15878852, 27648300, 24529380, 30181260, 26586190, 25567907, 28768171, 27487210, 29078414